Gluconeogenesis in Glutamicibacter creatinolyticus

Class: Carbohydrate biosynthesis. Proteins placed by automatic annotation (unreviewed entries).

Member: phosphoenolpyruvate carboxykinase (GTP) (EC 4.1.1.32). Genes: pckG (GcLGCM259_0386, A0A5B7WSB9)
  oxaloacetate + GTP = phosphoenolpyruvate + GDP + CO2 [RHEA:10388]
Member: fructose-bisphosphatase (EC 3.1.3.11). Genes: glpX (GcLGCM259_0608, A0A5B7WT40)
  beta-D-fructose 1,6-bisphosphate + H2O = beta-D-fructose 6-phosphate + phosphate [RHEA:11064]
Member: triose-phosphate isomerase (EC 5.3.1.1). Genes: tpiA (GcLGCM259_1678, A0A5B7WU19)
  D-glyceraldehyde 3-phosphate = dihydroxyacetone phosphate [RHEA:18585]
Member: pyruvate carboxylase (EC 6.4.1.1). Genes: GcLGCM259_0979 (A0A5B7WS47)
  hydrogencarbonate + pyruvate + ATP = oxaloacetate + ADP + phosphate + H(+) [RHEA:20844]
